Polypeptide chain elongation in Streptomyces caatingaensis

Class: Protein biosynthesis. Proteins placed by automatic annotation (unreviewed entries).

Other members. Genes: efp (AC230_24235, A0A0K9X8V4)
